MapMan bin: Solute transport > carrier-mediated transport > APC superfamily > AAAP family > amino acid transporter (AAP)
Species: Musa acuminata
Database: MapMan bin assignment (PLAZA 5.0)
Identifier: 24.2.3.4.1
Parent bin: Solute transport > carrier-mediated transport > APC superfamily > AAAP family

Genes assigned to this bin (17):
Ma01_g23440, Ma02_g13200, Ma02_g22610, Ma03_g02690, Ma03_g10640, Ma03_g23040, Ma04_g38690, Ma05_g01230, Ma05_g26260, Ma06_g14350, Ma06_g30830, Ma08_g08030, Ma08_g08110, Ma08_g32900, Ma09_g08020, Ma10_g16110, Ma10_g27600
